DTTP biosynthesis in Catellatospora chokoriensis

Class: Pyrimidine metabolism. Proteins placed by automatic annotation (unreviewed entries).

Member: thymidylate synthase (FAD) (EC 2.1.1.148). Genes: thyX (Cch02nite_49140, A0A8J3K681)
  dUMP + (6R)-5,10-methylene-5,6,7,8-tetrahydrofolate + NADPH + H(+) = dTMP + (6S)-5,6,7,8-tetrahydrofolate + NADP(+) [RHEA:29043]
